One subsystem of Gut microbiome atlas model msp_1677, a genome-scale metabolic model of unclassified Clostridium (metagenomic species pangenome msp_1677): 9 reactions.
The model file names no subsystems; reactions are grouped by the subsystem or pathway that their identifiers have in BiGG, VMH, KEGG or MetaCyc, so a group may be only a fragment of its pathway.

- 2-Oxoglutarate + L-Tyrosine ⇌ L-Glutamate + p-hydroxyphenylpyruvate in the cytosol. L-Tyrosine:2-oxoglutarate aminotransferase (EC 2.6.1.1, 2.6.1.1, 2.6.1.9, 2.6.1.5, 2.6.1.57, 2.6.1.9), no gene assigned.
- S-Adenosyl-L-methionine + 2-Octaprenyl-6-methoxy-1,4-benzoquinone → S-Adenosyl-homocysteine + H+ + 2-Octaprenyl-3-methyl-6-methoxy-1,4-benzoquinone in the cytosol. rxn03397 (EC 2.1.1.-), no gene assigned.
- 4-Hydroxybenzoate + Farnesylfarnesylgeraniol → PPi + 3-Octaprenyl-4-hydroxybenzoate in the cytosol. Hydroxybenzoate octaprenyltransferase (EC 2.5.1.-), no gene assigned.
- H+ + 3-Octaprenyl-4-hydroxybenzoate → CO2 + 2-Octaprenylphenol in the cytosol. Octaprenyl-hydroxybenzoate decarboxylase (EC 4.1.1.-), no gene assigned.
- 1-4-Dihydroxy-2-naphthoate + Phytyl diphosphate → CO2 + PPi + H+ + Demethylphylloquinone in the cytosol. rxn04673 (EC 2.5.1.-), no gene assigned.
- S-Adenosyl-L-methionine + Demethylphylloquinone → S-Adenosyl-homocysteine + H+ + Vitamin K1 in the cytosol. rxn04674 (EC 2.1.1.-), no gene assigned.
- S-Adenosyl-L-methionine + H+ + 2dmmq7 → S-Adenosyl-homocysteine + mql7 in the cytosol. s-adenosylmethione:2-demethylmenaquinol methyltransferase (EC 2.1.1.-), no gene assigned.
- CO2 + 2-Polyprenylphenol ⇌ H+ + 4-Hydroxy-3-polyprenylbenzoate in the cytosol. rxn11642 (EC 4.1.1.-), no gene assigned.
- 2-Oxoglutarate + H+ + Isochorismate → CO2 + 2-Succinyl-5-enolpyruvyl-6-hydroxy-3-cyclohexene-1-carboxylate in the cytosol. 2-succinyl-5-enolpyruvyl-6-hydroxy-3-cyclohexene-1-carboxylate (EC 2.2.1.9), no gene assigned.

Subsystem: Ubiquinone and other terpenoid-quinone biosynthesis